D-glycero-D-manno-heptose 7-phosphate biosynthesis in Cupriavidus phytorum

Class: Carbohydrate biosynthesis. Proteins placed by automatic annotation (unreviewed entries).

Sub-pathway: D-glycero-alpha-D-manno-heptose 7-phosphate and D-glycero-beta-D-manno-heptose 7-phosphate from sedoheptulose 7-phosphate
Step 1 of 1: D-sedoheptulose-7-phosphate isomerase (EC 5.3.1.28). Genes: gmhA (C7416_11236, A0A2W7NPY8)
  2 D-sedoheptulose 7-phosphate = D-glycero-alpha-D-manno-heptose 7-phosphate + D-glycero-beta-D-manno-heptose 7-phosphate [RHEA:27489]
